Riboflavin biosynthesis in Luteimonas deserti

Class: Cofactor biosynthesis. Proteins placed by automatic annotation (unreviewed entries).

Sub-pathway: 2-hydroxy-3-oxobutyl phosphate from D-ribulose 5-phosphate
Step 1 of 1: 3,4-dihydroxy-2-butanone-4-phosphate synthase (EC 4.1.99.12). Genes: ribB (H0E82_08790, A0A7Z0QQD1)
  D-ribulose 5-phosphate = (2S)-2-hydroxy-3-oxobutyl phosphate + formate + H(+) [RHEA:18457]

Sub-pathway: 5-amino-6-(D-ribitylamino)uracil from GTP
Step 2 of 4: diaminohydroxyphosphoribosylaminopyrimidine deaminase (EC 3.5.4.26); 5-amino-6-(5-phosphoribosylamino)uracil reductase (EC 1.1.1.193). Genes: ribD (H0E82_08815, A0A7Z0QRL0)
  2,5-diamino-6-hydroxy-4-(5-phosphoribosylamino)-pyrimidine + H2O + H(+) = 5-amino-6-(5-phospho-D-ribosylamino)uracil + NH4(+) [RHEA:21868]
  5-amino-6-(5-phospho-D-ribitylamino)uracil + NADP(+) = 5-amino-6-(5-phospho-D-ribosylamino)uracil + NADPH + H(+) [RHEA:17845]

Sub-pathway: riboflavin from 2-hydroxy-3-oxobutyl phosphate and 5-amino-6-(D-ribitylamino)uracil
Step 1 of 2: 6,7-dimethyl-8-ribityllumazine synthase (EC 2.5.1.78). Genes: ribH (H0E82_08785, A0A7Z0U028)
  (2S)-2-hydroxy-3-oxobutyl phosphate + 5-amino-6-(D-ribitylamino)uracil = 6,7-dimethyl-8-(1-D-ribityl)lumazine + phosphate + 2 H2O + H(+) [RHEA:26152]
